A KEGG organism pathway
Organism: Nicotiana tabacum (common tobacco) (Eukaryotes > Plants > Eudicots > Nightshade family)
Genes are placed on KEGG's reference pathway by orthology. The organism may not use every step.

[Reaction sequence 1]
1. alpha-D-Glucose => alpha-D-Glucose 6-phosphate. ATP + alpha-D-Glucose <=> ADP + alpha-D-Glucose 6-phosphate (R01786, EC 2.7.1.1). Catalysed by hexokinase: Hxk3 (107766493), Hxk4b (107770541), 107780856, 107787915, Hxk6 (107788280), Hxk1 (107797523), 107803594, Hxk1a (107807808), Hxk4a (107810082), 107816110, 107819667.
2. alpha-D-Glucose 6-phosphate <=> D-Fructose 6-phosphate (R13199, EC 5.3.1.9). Catalysed by glucose-6-phosphate isomerase: 107788918, GPI (107811651), 107819267, 107825825.
3. D-Fructose 6-phosphate => D-Fructose 1,6-bisphosphate. ATP + D-Fructose 6-phosphate <=> ADP + D-Fructose 1,6-bisphosphate (R00756, EC 2.7.1.11). Catalysed by 6-phosphofructokinase 1: 107760272, 107764603, 107775098, 107776410, 107781978, 107782306, 107798504, 107800470, 107810931, 107811143, 107812275, 107822128.
4. D-Fructose 1,6-bisphosphate <=> Glycerone phosphate + D-Glyceraldehyde 3-phosphate (R01068, EC 4.1.2.13). Catalysed by fructose-bisphosphate aldolase, class I: 107759369, 107767727, 107768435, 107771489, 107778620, 107781715, 107784214, 107784332, 107791431, 107797422, 107807065, 107821177, 107823486, 107823750, 107824494, 107829473.
5. Glycerone phosphate <=> D-Glyceraldehyde 3-phosphate. D-Glyceraldehyde 3-phosphate <=> Glycerone phosphate (R01015, EC 5.3.1.1). Catalysed by triosephosphate isomerase (TIM): 107760622, 107764979, 107769721, 107795534, 107804179, 107806500, 107825621, 107830628.
6. D-Glyceraldehyde 3-phosphate <=> 3-Phospho-D-glyceroyl phosphate. D-Glyceraldehyde 3-phosphate + Orthophosphate + NAD+ <=> 3-Phospho-D-glyceroyl phosphate + NADH + H+ (R01061, EC 1.2.1.12). Catalysed by glyceraldehyde 3-phosphate dehydrogenase (phosphorylating): 107764636, 107776287, 107786368, GAPC1 (107787153), 107790641, 107811129, GAPC2 (107813294), 107817426, 107827613, 107828122.
7. 3-Phospho-D-glyceroyl phosphate <=> 3-Phospho-D-glycerate. ATP + 3-Phospho-D-glycerate <=> ADP + 3-Phospho-D-glyceroyl phosphate (R01512, EC 2.7.2.3). Catalysed by phosphoglycerate kinase: 107783850, 107787830, 107791283, 107798205, 107802987, 107811868, 107813429, 107818768.
8. 3-Phospho-D-glycerate <=> 2-Phospho-D-glycerate. 2-Phospho-D-glycerate <=> 3-Phospho-D-glycerate (R01518, EC 5.4.2.11, 5.4.2.12). Catalysed by 2,3-bisphosphoglycerate-dependent phosphoglycerate mutase: 107764111, 107783863, 107784659, 107814760, 142166279; 2,3-bisphosphoglycerate-independent phosphoglycerate mutase: PGAM-I (107769473), 107831677; 2,3-bisphosphoglycerate-dependent phosphoglycerate mutase: 107761213, 107763739, 107803360.
9. 2-Phospho-D-glycerate <=> Phosphoenolpyruvate. 2-Phospho-D-glycerate <=> Phosphoenolpyruvate + H2O (R00658, EC 4.2.1.11). Catalysed by enolase 1/2/3: 107763133, enolase (107776643), 107779604, 107781796, 107782995, 107792078, 107806838, 107808060, 107832416.
10. Phosphoenolpyruvate => Pyruvate. ATP + Pyruvate <=> ADP + Phosphoenolpyruvate (R00200, EC 2.7.1.40). Catalysed by pyruvate kinase: 107760370, 107761670, 107773422, 107777547, 107778911, 107782907, 107783505, 107787533, 107794535, PK (107797877), 107799668, 107803077, 107803087, 107807979, 107811831, 107818508, 107820699, 107821513, PKTL7 (107822892), 107824278, 107827388, 107830388, 107830802.

[Reaction sequence 2]
1. Oxaloacetate => Phosphoenolpyruvate. ATP + Oxaloacetate <=> ADP + Phosphoenolpyruvate + CO2 (R00341, EC 4.1.1.49). Catalysed by phosphoenolpyruvate carboxykinase (ATP): 107761446, 107762977, 107776000, 107805694.
2. Phosphoenolpyruvate <=> 2-Phospho-D-glycerate. Reaction R00658 (107763133, enolase, 107779604, 107781796, 107782995, 107792078, 107806838, 107808060, 107832416), as in step 9 of reaction sequence 1.
3. 2-Phospho-D-glycerate <=> 3-Phospho-D-glycerate. Reaction R01518 (107764111, 107783863, 107784659, 107814760, 142166279, PGAM-I, 107831677, 107761213, 107763739, 107803360), as in step 8 of reaction sequence 1.
4. 3-Phospho-D-glycerate <=> 3-Phospho-D-glyceroyl phosphate. Reaction R01512 (107783850, 107787830, 107791283, 107798205, 107802987, 107811868, 107813429, 107818768), as in step 7 of reaction sequence 1.
5. 3-Phospho-D-glyceroyl phosphate <=> D-Glyceraldehyde 3-phosphate. Reaction R01061 (107764636, 107776287, 107786368, GAPC1, 107790641, 107811129, GAPC2, 107817426, 107827613, 107828122), as in step 6 of reaction sequence 1.
6. D-Glyceraldehyde 3-phosphate <=> Glycerone phosphate. Reaction R01015 (107760622, 107764979, 107769721, 107795534, 107804179, 107806500, 107825621, 107830628), as in step 5 of reaction sequence 1.
7. Glycerone phosphate + D-Glyceraldehyde 3-phosphate <=> D-Fructose 1,6-bisphosphate. Reaction R01068 (107759369, 107767727, 107768435, 107771489, 107778620, 107781715, 107784214, 107784332, 107791431, 107797422, 107807065, 107821177, 107823486, 107823750, 107824494, 107829473), as in step 4 of reaction sequence 1.
8. D-Fructose 1,6-bisphosphate => D-Fructose 6-phosphate. D-Fructose 1,6-bisphosphate + H2O <=> D-Fructose 6-phosphate + Orthophosphate (R00762, EC 3.1.3.11). Catalysed by fructose-1,6-bisphosphatase I: 107760211, 107784539, 107784541, 107784747, 107788283, 107792237, 107807379, 107815643, 107819136, 107819549, 107827939, 107831320.

[Reaction sequence 3]
1. Pyruvate + Thiamin diphosphate => 2-(alpha-Hydroxyethyl)thiamine diphosphate. Pyruvate + Thiamin diphosphate <=> 2-(alpha-Hydroxyethyl)thiamine diphosphate + CO2 (R00014, EC 1.2.4.1, 4.1.1.1). Catalysed by pyruvate dehydrogenase E1 component subunit alpha: 107760137, 107760338, 107770390, 107797927, 107798513, 107799031, 107814677, 107825096; pyruvate dehydrogenase E1 component subunit beta: 107763479, 107795071, 107797637, 107797920, 107803873, 107815578, 107818291, 107820994, 107830854, 107831547; pyruvate decarboxylase: 107758965, 107766552, 107772935, 107779126, 107789890, 107811683, NtPDC2 (107814772), PDC (107826075).
2. 2-(alpha-Hydroxyethyl)thiamine diphosphate + Enzyme N6-(lipoyl)lysine <=> [Dihydrolipoyllysine-residue acetyltransferase] S-acetyldihydrolipoyllysine + Thiamin diphosphate (R03270, EC 1.2.4.1). Catalysed by pyruvate dehydrogenase E1 component subunit alpha: 107760137, 107760338, 107770390, 107797927, 107798513, 107799031, 107814677, 107825096; pyruvate dehydrogenase E1 component subunit beta: 107763479, 107795071, 107797637, 107797920, 107803873, 107815578, 107818291, 107820994, 107830854, 107831547.
3. [Dihydrolipoyllysine-residue acetyltransferase] S-acetyldihydrolipoyllysine <=> Acetyl-CoA + Enzyme N6-(dihydrolipoyl)lysine. Acetyl-CoA + Enzyme N6-(dihydrolipoyl)lysine <=> CoA + [Dihydrolipoyllysine-residue acetyltransferase] S-acetyldihydrolipoyllysine (R02569, EC 2.3.1.12). Catalysed by pyruvate dehydrogenase E2 component (dihydrolipoyllysine-residue acetyltransferase): 107764742, 107768212, 107772318, 107788125, 107797489, 107802375, 107813986, 107817052, 107817385, 107827422, 142166175.
  Alternative to steps 1-3: Pyruvate => Acetyl-CoA. Pyruvate + CoA + NAD+ <=> Acetyl-CoA + CO2 + NADH + H+ (R00209, EC 1.2.1.104). Catalysed by pyruvate dehydrogenase E1 component subunit alpha: 107760137, 107760338, 107770390, 107797927, 107798513, 107799031, 107814677, 107825096; pyruvate dehydrogenase E1 component subunit beta: 107763479, 107795071, 107797637, 107797920, 107803873, 107815578, 107818291, 107820994, 107830854, 107831547; dihydrolipoyl dehydrogenase: 107782283, 107783795, 107794842, 107802918, 107803150, 107813704, 107816379, 107821052, 107822944, 107823550; pyruvate dehydrogenase E2 component (dihydrolipoyllysine-residue acetyltransferase): 107764742, 107768212, 107772318, 107788125, 107797489, 107802375, 107813986, 107817052, 107817385, 107827422, 142166175.
4. Enzyme N6-(dihydrolipoyl)lysine <=> Enzyme N6-(lipoyl)lysine. Enzyme N6-(dihydrolipoyl)lysine + NAD+ <=> Enzyme N6-(lipoyl)lysine + NADH + H+ (R07618, EC 1.8.1.4). Catalysed by dihydrolipoyl dehydrogenase: 107782283, 107783795, 107794842, 107802918, 107803150, 107813704, 107816379, 107821052, 107822944, 107823550.

[Further reactions]
  alpha-D-Glucose <=> beta-D-Glucose (R01602, EC 5.1.3.3). Catalysed by aldose 1-epimerase: 107787170, 107787172, 107787173, 107787174, GP40 (107787175), 107788085, NCAPP1 (107788423), 107788424, 107788425, 107788426, 107788427, 107788802, 107802567, 107806061, 107829645, 142179590.
  beta-D-Glucose => beta-D-Glucose 6-phosphate. ATP + beta-D-Glucose <=> ADP + beta-D-Glucose 6-phosphate (R01600, EC 2.7.1.1). Catalysed by hexokinase: Hxk3, Hxk4b, 107780856, 107787915, Hxk6, Hxk1, 107803594, Hxk1a, Hxk4a, 107816110, 107819667.
  alpha-D-Glucose 6-phosphate <=> beta-D-Glucose 6-phosphate (R02739, EC 5.1.3.15, 5.3.1.9). Catalysed by glucose-6-phosphate 1-epimerase: 107760936, 107765053, 107765980, 107770947, 107777417, 107785825, 107792473, 107799612, 107801442, 107805071, 107815055, 107819313, 107831902, 107832792; glucose-6-phosphate isomerase: 107788918, GPI, 107819267, 107825825.
  alpha-D-Glucose 6-phosphate <=> beta-D-Fructose 6-phosphate (R02740, EC 5.3.1.9). Catalysed by glucose-6-phosphate isomerase: 107788918, GPI, 107819267, 107825825.
  D-Fructose 6-phosphate <=> D-Fructose 1,6-bisphosphate. Diphosphate + D-Fructose 6-phosphate <=> Orthophosphate + D-Fructose 1,6-bisphosphate (R00764, EC 2.7.1.90). Catalysed by diphosphate-dependent phosphofructokinase: 107761890, 107775390, 107779039, 107779770, 107780108, 107819205, 107819381.
  D-Glyceraldehyde 3-phosphate => 3-Phospho-D-glycerate. D-Glyceraldehyde 3-phosphate + NADP+ + H2O <=> 3-Phospho-D-glycerate + NADPH + H+ (R01058, EC 1.2.1.9). Catalysed by glyceraldehyde-3-phosphate dehydrogenase (NADP+): 107785690, 107812643.
  2,3-Bisphospho-D-glycerate => 2-Phospho-D-glycerate. 2,3-Bisphospho-D-glycerate + H2O <=> 2-Phospho-D-glycerate + Orthophosphate (R09532, EC 3.1.3.80). Catalysed by multiple inositol-polyphosphate phosphatase / 2,3-bisphosphoglycerate 3-phosphatase: 107789799, 107801145, 107809225, 107832535.
  Pyruvate <=> Phosphoenolpyruvate. ATP + Pyruvate + Orthophosphate <=> AMP + Phosphoenolpyruvate + Diphosphate (R00206, EC 2.7.9.1). Catalysed by pyruvate, orthophosphate dikinase: 107776231, 107780718.
  Acetate => Acetyl-CoA. ATP + Acetate + CoA <=> AMP + Diphosphate + Acetyl-CoA (R00235, EC 6.2.1.1). Catalysed by acetyl-CoA synthetase: 107763835, 107773513, 107818723, 107826681; acetate/butyrate---CoA ligase: 107763644, 107787646, 107791229, 107806807.
  2-(alpha-Hydroxyethyl)thiamine diphosphate => Acetaldehyde. Acetaldehyde + Thiamin diphosphate <=> 2-(alpha-Hydroxyethyl)thiamine diphosphate (R00755, EC 4.1.1.1). Catalysed by pyruvate decarboxylase: 107758965, 107766552, 107772935, 107779126, 107789890, 107811683, NtPDC2, PDC.
  Acetaldehyde <=> Acetate. Acetaldehyde + NAD+ + H2O <=> Acetate + NADH + H+ (R00710, EC 1.2.1.3). Catalysed by aldehyde dehydrogenase (NAD+): 107764230, 107766679, 107766867, 107775989, 107777569, 107782067, 107783944, 107794974, 107797234, 107801292, 107801557, 107802760, 107810490, 107823625; aldehyde dehydrogenase family 7 member A1: 107796971, 107816273.
  (S)-Lactate <=> Pyruvate. (S)-Lactate + NAD+ <=> Pyruvate + NADH + H+ (R00703, EC 1.1.1.27). Catalysed by L-lactate dehydrogenase: 107777573, 107780728, 107803141, 107806030.
  Ethanol <=> Acetaldehyde. Ethanol + NADP+ <=> Acetaldehyde + NADPH + H+ (R00746, EC 1.1.1.2). Catalysed by alcohol dehydrogenase (NADP+): 107767146, 107784687, 107795448, 107798988, 107824577.
  Ethanol <=> Acetaldehyde. Ethanol + NAD+ <=> Acetaldehyde + NADH + H+ (R00754, EC 1.1.1.1). Catalysed by alcohol dehydrogenase: 107765740, 107787411, 107812917, 107827847; S-(hydroxymethyl)glutathione dehydrogenase / alcohol dehydrogenase: 107777450, 107788903, 107791841, 107795210, 107800476, 107812182, 107829745; alcohol dehydrogenase class-P: 107765740, 107772756, 107787411, 107812165, 107812917, adh (107820706), 107827847, 107830380.
  D-Glucose 1-phosphate <=> alpha-D-Glucose 6-phosphate (R00959, EC 5.4.2.2). Catalysed by phosphoglucomutase: NtPPGM (107761864), 107782098, 107794375, 107798006, 107832007.

[Compounds on the reference map, across all species]
Pyruvate; Acetyl-CoA; D-Glucose; Acetate; Oxaloacetate; Thiamin diphosphate; Phosphoenolpyruvate; Acetaldehyde; D-Fructose 6-phosphate; D-Glucose 1-phosphate; Glycerone phosphate; D-Glyceraldehyde 3-phosphate; (S)-Lactate; 3-Phospho-D-glycerate; beta-D-Glucose; 3-Phospho-D-glyceroyl phosphate; alpha-D-Glucose; D-Fructose 1,6-bisphosphate; Ethanol; 2-Phospho-D-glycerate; alpha-D-Glucose 6-phosphate; 2,3-Bisphospho-D-glycerate; beta-D-Glucose 6-phosphate; Salicin; 2-(alpha-Hydroxyethyl)thiamine diphosphate; Arbutin; Arbutin 6-phosphate; Salicin 6-phosphate; Enzyme N6-(lipoyl)lysine; Enzyme N6-(dihydrolipoyl)lysine; [Dihydrolipoyllysine-residue acetyltransferase] S-acetyldihydrolipoyllysine

The pathway described above: Glycolysis / Gluconeogenesis - Nicotiana tabacum (common tobacco)
KEGG pathway nta00010
Class: Metabolism > Carbohydrate metabolism

Glycolysis is the process of converting glucose into pyruvate and generating small amounts of ATP (energy) and NADH (reducing power). It is a central pathway that produces important precursor metabolites: six-carbon compounds of glucose-6P and fructose-6P and three-carbon compounds of glycerone-P, glyceraldehyde-3P, glycerate-3P, phosphoenolpyruvate, and pyruvate. Acetyl-CoA, another important precursor metabolite, is produced by oxidative decarboxylation of pyruvate. When the enzyme genes of this pathway are examined in completely sequenced genomes, the reaction steps of three-carbon compounds from glycerone-P to pyruvate form a conserved core module, which is found in almost all organisms and which sometimes contains operon structures in bacterial genomes. Gluconeogenesis is a synthesis pathway of glucose from noncarbohydrate precursors. It is essentially a reversal of glycolysis with minor variations of alternative paths.

[Modules complete in this genome]
  Glycolysis, core module involving three-carbon compounds (M00002)
  Gluconeogenesis, oxaloacetate => fructose-6P (M00003)
  Glycolysis (Embden-Meyerhof pathway), glucose => pyruvate (M00001)
  Pyruvate oxidation, pyruvate => acetyl-CoA (M00307)

[Related pathways]
  Citrate cycle (TCA cycle); Pentose phosphate pathway; Starch and sucrose metabolism; Pyruvate metabolism; Propanoate metabolism; Carbon fixation by Calvin cycle
